2-deoxy-D-ribose 1-phosphate degradation in Zymoseptoria tritici IPO323

Class: Carbohydrate degradation. Proteins placed by automatic annotation (unreviewed entries).

Sub-pathway: D-glyceraldehyde 3-phosphate and acetaldehyde from 2-deoxy-alpha-D-ribose 1-phosphate
Step 2 of 2: deoxyribose-phosphate aldolase (EC 4.1.2.4). Genes: MYCGRDRAFT_77955 (F9XQB4)
  2-deoxy-D-ribose 5-phosphate = D-glyceraldehyde 3-phosphate + acetaldehyde [RHEA:12821]
